A KEGG organism pathway
Organism: Roseomonas marmotae (Prokaryotes > Bacteria > Alphaproteobacteria > Roseomonas)
The steps and any description are KEGG's general ones. This genome's genes are matched to them by orthology.
Only part of this genome's gene assignments is listed here.

[Genes]
  petA (IAI58_14540): ubiquinol-cytochrome c reductase iron-sulfur subunit [K00411; EC 7.1.1.8]
  rocF (IAI58_21840): arginase [K01476; EC 3.5.3.1]
  IAI58_04935: type III PLP-dependent enzyme [K01581; EC 4.1.1.17]

This pathway is Efferocytosis - Roseomonas marmotae.
KEGG pathway rmt04148
Class: Cellular Processes > Transport and catabolism
